Organism: Arabidopsis thaliana
Source: MapMan bin assignment (MapMan store resource 532)

Delta-12/delta-15 desaturase (5):
FAD2, FAD8, FAD3, FAD7, FAD6

MapMan bin: Lipid metabolism > fatty acid metabolism > fatty acid desaturation > methyl-end desaturation
Identifier: 5.1.7.3
Parent bin: Lipid metabolism > fatty acid metabolism > fatty acid desaturation
Child terms with annotated genes: Lipid metabolism > fatty acid metabolism > fatty acid desaturation > methyl-end desaturation > delta-12/delta-15 fatty acid desaturase (FAD2/3/6-8) (5)
